Pathway: DNA replication - Methyloversatilis sp. RAC08
KEGG pathway metr03030
Organism: Methyloversatilis sp. RAC08 (Prokaryotes > Bacteria > Betaproteobacteria > Methyloversatilis)
Genes are placed on KEGG's reference pathway by orthology. The organism may not use every step.
Class: Genetic Information Processing > Replication and repair

A complex network of interacting proteins and enzymes is required for DNA replication. Generally, DNA replication follows a multistep enzymatic pathway. At the DNA replication fork, a DNA helicase (DnaB or MCM complex) precedes the DNA synthetic machinery and unwinds the duplex parental DNA in cooperation with the SSB or RPA. On the leading strand, replication occurs continuously in a 5 to 3 direction, whereas on the lagging strand, DNA replication occurs discontinuously by synthesis and joining of short Okazaki fragments. In prokaryotes, the leading strand replication apparatus consists of a DNA polymerase (pol III core), a sliding clamp (beta), and a clamp loader (gamma delta complex). The DNA primase (DnaG) is needed to form RNA primers. Normally, during replication of the lagging-strand DNA template, an RNA primer is removed either by an RNase H or by the 5 to 3 exonuclease activity of DNA pol I, and the DNA ligase joins the Okazaki fragments. In eukaryotes, three DNA polymerases (alpha, delta, and epsilon) have been identified. DNA primase forms a permanent complex with DNA polymerase alpha. PCNA and RFC function as a clamp and a clamp loader. FEN 1 and RNase H1 remove the RNA from the Okazaki fragments and DNA ligase I joins the DNA.

## Genes
* BSY238_1375: exonuclease, DNA polymerase III, epsilon subunit family domain protein [K02342; EC 2.7.7.7]
* BSY238_2028: exonuclease, DNA polymerase III, epsilon subunit family domain protein [K02342; EC 2.7.7.7]
* dnaQ (BSY238_2940): DNA polymerase III, epsilon subunit [K02342; EC 2.7.7.7]
* dnaE (BSY238_1799): DNA polymerase III, alpha subunit [K02337; EC 2.7.7.7]
* dnaX (BSY238_614): DNA polymerase III, subunit gamma and tau [K02343; EC 2.7.7.7]
* holB (BSY238_332): DNA polymerase III, delta' subunit [K02341; EC 2.7.7.7]
* holA (BSY238_2293): DNA polymerase III, delta subunit [K02340; EC 2.7.7.7]
* BSY238_2572: DNA polymerase III chi subunit, HolC family protein [K02339; EC 2.7.7.7]
* dnaN (BSY238_1892): DNA polymerase III, beta subunit [K02338; EC 2.7.7.7]
* dnaB (BSY238_23): replicative DNA helicase [K02314; EC 5.6.2.3]
* dnaG (BSY238_2280): DNA primase [K02316; EC 2.7.7.101]
* ssb (BSY238_2844): single-stranded DNA-binding family protein [K03111]
* BSY238_2939: RNase H family protein [K03469; EC 3.1.26.4]
* BSY238_166: ribonuclease HII family protein [K03470; EC 3.1.26.4]
* polA (BSY238_2157): DNA polymerase I [K02335; EC 2.7.7.7]
* ligA (BSY238_191): DNA ligase, NAD-dependent [K01972; EC 6.5.1.2]
